Pathway: Cyanoamino acid metabolism - Telopea speciosissima (New South Wales waratah)
KEGG pathway tss00460
Organism: Telopea speciosissima (New South Wales waratah) (Eukaryotes > Plants > Eudicots > Protea family)
The steps and any description are KEGG's general ones. This genome's genes are matched to them by orthology.
Class: Metabolism > Metabolism of other amino acids

Reactions:
  Formamide => Ammonia. Formamide + H2O <=> Formate + Ammonia (R00524, EC 3.5.1.49). Catalysed by formamidase: 122645564, 122649698, 122650182, 122650183, 122664187, 122664188.
  Hydrogen cyanide + L-Cysteine => 3-Cyano-L-alanine. L-Cysteine + Hydrogen cyanide <=> Hydrogen sulfide + 3-Cyano-L-alanine (R03524, EC 4.4.1.9). Catalysed by L-3-cyanoalanine synthase/ cysteine synthase: 122662430, 122662748.
  3-Cyano-L-alanine => L-Aspartate. 3-Cyano-L-alanine + 2 H2O <=> L-Aspartate + Ammonia (R00486, EC 3.5.5.4). Catalysed by beta-cyano-L-alanine hydratase/nitrilase: 122642463, 122642544, 122649163.
  L-Asparagine => L-Aspartate. L-Asparagine + H2O <=> L-Aspartate + Ammonia (R00485, EC 3.5.1.1). Catalysed by L-asparaginase / beta-aspartyl-peptidase: 122652378, 122662527.
  3-Cyano-L-alanine => L-Asparagine. L-Asparagine <=> 3-Cyano-L-alanine + H2O (R01267, EC 3.5.5.4, 4.2.1.65). Catalysed by beta-cyano-L-alanine hydratase/nitrilase: 122642463, 122642544, 122649163.
  3-Cyano-L-alanine => gamma-Glutamyl-beta-cyanoalanine. 3-Cyano-L-alanine + L-Glutamate <=> gamma-Glutamyl-beta-cyanoalanine + H2O (R03970, EC 2.3.2.2). Catalysed by gamma-glutamyltranspeptidase / glutathione hydrolase / leukotriene-C4 hydrolase: 122655011, 122658528, 122660586.
  3-Aminopropiononitrile => gamma-Glutamyl-beta-aminopropiononitrile. 3-Aminopropiononitrile + L-Glutamate <=> gamma-Glutamyl-beta-aminopropiononitrile + H2O (R03971, EC 2.3.2.2). Catalysed by gamma-glutamyltranspeptidase / glutathione hydrolase / leukotriene-C4 hydrolase: 122655011, 122658528, 122660586.
  Dhurrin => (S)-4-Hydroxymandelonitrile. Dhurrin + H2O <=> (S)-4-Hydroxymandelonitrile + beta-D-Glucose (R10035, EC 3.2.1.21). Catalysed by beta-glucosidase: 122638605, 122639199, 122639200, 122641625, 122641626, 122642029, 122642155, 122643097, 122643098, 122643209, 122643212, 122643214, 122643216, 122643220, 122643244, 122643367, 122644212, 122644213, 122655318, 122657782, 122657785, 122659605, 122663354, 122669928, 122671322, 122671388; beta-glucosidase: 122645236, 122645237, 122645244, 122645648, 122645997, 122645998, 122646001, 122646002, 122646004, 122646005, 122646007, 122646155, 122646169, 122646176, 122646184, 122663734, 122668560, 122668563; beta-glucosidase: 122638922, 122645180, 122645424, 122645789, 122655136, 122655223, 122655245, 122655246, 122655298, 122655304, 122655319, 122655368, 122655478, 122656028, 122656030, 122669440, 122669441.
  Glycine <=> L-Serine. 5,10-Methylenetetrahydrofolate + Glycine + H2O <=> Tetrahydrofolate + L-Serine (R00945, EC 2.1.2.1). Catalysed by glycine hydroxymethyltransferase: 122654793, 122656338, 122657951, 122658461, 122660800, 122661680, 122667794, 122672690.
  L-Phenylalanine => N-Hydroxy-L-phenylalanine. L-Phenylalanine + Oxygen + [Reduced NADPH---hemoprotein reductase] <=> N-Hydroxy-L-phenylalanine + [Oxidized NADPH---hemoprotein reductase] + H2O (R09579, EC 1.14.14.40). Catalysed by phenylalanine N-monooxygenase: 122644564, 122646897.
  N-Hydroxy-L-phenylalanine => N,N-Dihydroxy-L-phenylalanine. N-Hydroxy-L-phenylalanine + Oxygen + [Reduced NADPH---hemoprotein reductase] <=> N,N-Dihydroxy-L-phenylalanine + [Oxidized NADPH---hemoprotein reductase] + H2O (R09580, EC 1.14.14.40). Catalysed by phenylalanine N-monooxygenase: 122644564, 122646897.
  N,N-Dihydroxy-L-phenylalanine => (E)-Phenylacetaldoxime. N,N-Dihydroxy-L-phenylalanine <=> (E)-Phenylacetaldoxime + CO2 + H2O (R09581, EC 1.14.14.40). Catalysed by phenylalanine N-monooxygenase: 122644564, 122646897.
  Mandelonitrile => Hydrogen cyanide. Mandelonitrile <=> Hydrogen cyanide + Benzaldehyde (R01767, EC 4.1.2.10). Catalysed by (R)-mandelonitrile lyase: 122657587.
  Prunasin => Mandelonitrile. Prunasin + H2O <=> Mandelonitrile + D-Glucose (R02558, EC 3.2.1.21). Catalysed by beta-glucosidase: 122638605, 122639199, 122639200, 122641625, 122641626, 122642029, 122642155, 122643097, 122643098, 122643209, 122643212, 122643214, 122643216, 122643220, 122643244, 122643367, 122644212, 122644213, 122655318, 122657782, 122657785, 122659605, 122663354, 122669928, 122671322, 122671388; beta-glucosidase: 122645236, 122645237, 122645244, 122645648, 122645997, 122645998, 122646001, 122646002, 122646004, 122646005, 122646007, 122646155, 122646169, 122646176, 122646184, 122663734, 122668560, 122668563; beta-glucosidase: 122638922, 122645180, 122645424, 122645789, 122655136, 122655223, 122655245, 122655246, 122655298, 122655304, 122655319, 122655368, 122655478, 122656028, 122656030, 122669440, 122669441.
  Amygdalin => Prunasin. Prunasin + D-Glucose <=> Amygdalin + H2O (R02985, EC 3.2.1.21). Catalysed by beta-glucosidase: 122638605, 122639199, 122639200, 122641625, 122641626, 122642029, 122642155, 122643097, 122643098, 122643209, 122643212, 122643214, 122643216, 122643220, 122643244, 122643367, 122644212, 122644213, 122655318, 122657782, 122657785, 122659605, 122663354, 122669928, 122671322, 122671388; beta-glucosidase: 122645236, 122645237, 122645244, 122645648, 122645997, 122645998, 122646001, 122646002, 122646004, 122646005, 122646007, 122646155, 122646169, 122646176, 122646184, 122663734, 122668560, 122668563; beta-glucosidase: 122638922, 122645180, 122645424, 122645789, 122655136, 122655223, 122655245, 122655246, 122655298, 122655304, 122655319, 122655368, 122655478, 122656028, 122656030, 122669440, 122669441.
  Lotaustralin => (2R)-2-Hydroxy-2-methylbutanenitrile. Lotaustralin + H2O <=> (2R)-2-Hydroxy-2-methylbutanenitrile + beta-D-Glucose (R10039, EC 3.2.1.21). Catalysed by beta-glucosidase: 122638605, 122639199, 122639200, 122641625, 122641626, 122642029, 122642155, 122643097, 122643098, 122643209, 122643212, 122643214, 122643216, 122643220, 122643244, 122643367, 122644212, 122644213, 122655318, 122657782, 122657785, 122659605, 122663354, 122669928, 122671322, 122671388; beta-glucosidase: 122645236, 122645237, 122645244, 122645648, 122645997, 122645998, 122646001, 122646002, 122646004, 122646005, 122646007, 122646155, 122646169, 122646176, 122646184, 122663734, 122668560, 122668563; beta-glucosidase: 122638922, 122645180, 122645424, 122645789, 122655136, 122655223, 122655245, 122655246, 122655298, 122655304, 122655319, 122655368, 122655478, 122656028, 122656030, 122669440, 122669441.
  Linamarin => Acetone cyanohydrin. Linamarin + H2O <=> Acetone cyanohydrin + beta-D-Glucose (R10040, EC 3.2.1.21). Catalysed by beta-glucosidase: 122638605, 122639199, 122639200, 122641625, 122641626, 122642029, 122642155, 122643097, 122643098, 122643209, 122643212, 122643214, 122643216, 122643220, 122643244, 122643367, 122644212, 122644213, 122655318, 122657782, 122657785, 122659605, 122663354, 122669928, 122671322, 122671388; beta-glucosidase: 122645236, 122645237, 122645244, 122645648, 122645997, 122645998, 122646001, 122646002, 122646004, 122646005, 122646007, 122646155, 122646169, 122646176, 122646184, 122663734, 122668560, 122668563; beta-glucosidase: 122638922, 122645180, 122645424, 122645789, 122655136, 122655223, 122655245, 122655246, 122655298, 122655304, 122655319, 122655368, 122655478, 122656028, 122656030, 122669440, 122669441.
